Pathway: Peroxisome - Dictyostelium purpureum (cellular slime mold)
KEGG pathway dpp04146
Organism: Dictyostelium purpureum (cellular slime mold) (Eukaryotes > Protists > Amoebozoa > Dictyostelia)
Projected from a reference pathway through KEGG orthologs, so not all of it need apply to this organism.
Class: Cellular Processes > Transport and catabolism

[Genes]
DICPUDRAFT_154640: hypothetical protein [K00031; EC 1.1.1.42]
DICPUDRAFT_52874: hypothetical protein [K00031; EC 1.1.1.42]
DICPUDRAFT_96745: hypothetical protein [K00106; EC 1.17.1.4, 1.17.3.2]
DICPUDRAFT_152296: hypothetical protein [K00232; EC 1.3.3.6]
DICPUDRAFT_158324: hypothetical protein [K00232; EC 1.3.3.6]
DICPUDRAFT_158763: hypothetical protein [K00232; EC 1.3.3.6]
DICPUDRAFT_33780: hypothetical protein [K00232; EC 1.3.3.6]
DICPUDRAFT_77698: hypothetical protein [K00232; EC 1.3.3.6]
DICPUDRAFT_97730: hypothetical protein [K00232; EC 1.3.3.6]
DICPUDRAFT_91530: hypothetical protein [K00273; EC 1.4.3.3]
DICPUDRAFT_97844: hypothetical protein [K00306; EC 1.5.3.1, 1.5.3.7]
DICPUDRAFT_74901: hypothetical protein [K00477; EC 1.14.11.18]
DICPUDRAFT_54421: hypothetical protein [K00649; EC 2.3.1.42]
DICPUDRAFT_37348: alkyl-dihydroxyacetonephosphate synthase [K00803; EC 2.5.1.26]
DICPUDRAFT_99972: hypothetical protein [K00830; EC 2.6.1.44, 2.6.1.45, 2.6.1.51]
DICPUDRAFT_88405: hypothetical protein [K00869; EC 2.7.1.36]
DICPUDRAFT_30555: hypothetical protein [K01578; EC 4.1.1.9]
DICPUDRAFT_55863: hydroxymethylglutaryl-CoA lyase [K01640; EC 4.1.3.4]
DICPUDRAFT_46346: hypothetical protein [K01897; EC 6.2.1.3]
DICPUDRAFT_47629: fatty acyl-CoA synthetase [K01897; EC 6.2.1.3]
DICPUDRAFT_50656: catalase [K03781; EC 1.11.1.6]
DICPUDRAFT_97663: hypothetical protein [K03781; EC 1.11.1.6]
DICPUDRAFT_51401: hypothetical protein [K04564; EC 1.15.1.1]
DICPUDRAFT_149619: hypothetical protein [K04565; EC 1.15.1.1]
DICPUDRAFT_149620: hypothetical protein [K04565; EC 1.15.1.1]
DICPUDRAFT_160158: hypothetical protein [K04565; EC 1.15.1.1]
DICPUDRAFT_43246: hypothetical protein [K04565; EC 1.15.1.1]
DICPUDRAFT_45088: hypothetical protein [K04565; EC 1.15.1.1]
DICPUDRAFT_57688: hypothetical protein [K04565; EC 1.15.1.1]
DICPUDRAFT_74345: hypothetical protein [K04565; EC 1.15.1.1]
DICPUDRAFT_78687: hypothetical protein [K04565; EC 1.15.1.1]
DICPUDRAFT_93197: hypothetical protein [K04565; EC 1.15.1.1]
ABCD2 (DICPUDRAFT_50838): ABC transporter D family protein [K05677; EC 7.6.2.4]
ABCD1 (DICPUDRAFT_160365): hypothetical protein [K05678; EC 7.6.2.8]
ABCD3 (DICPUDRAFT_48982): hypothetical protein [K05678; EC 7.6.2.8]
PEX2 (DICPUDRAFT_150983): hypothetical protein [K06664; EC 2.3.2.27, 2.3.2.36]
DICPUDRAFT_93449: acetyl-CoA C-acyltransferase [K07513; EC 2.3.1.16]
DICPUDRAFT_97074: hypothetical protein [K11517; EC 1.1.3.15]
DICPUDRAFT_156484: hypothetical protein [K12261; EC 4.1.2.63]
DICPUDRAFT_155167: hypothetical protein [K12663; EC 5.3.3.21]
PEX3 (DICPUDRAFT_150294): hypothetical protein [K13336]
PEX6 (DICPUDRAFT_157442): hypothetical protein [K13339; EC 3.6.4.-]
DICPUDRAFT_47119: hypothetical protein [K13342]
DICPUDRAFT_96410: hypothetical protein [K13344]
PEX12 (DICPUDRAFT_148100): peroxin-12 [K13345]
PEX10 (DICPUDRAFT_44226): hypothetical protein [K13346; EC 2.3.2.27]
DICPUDRAFT_42098: hypothetical protein [K13355; EC 3.6.1.77]
